One subsystem of AGORA2 Lactobacillus pobuzihii E100301 KCTC 13174, a genome-scale metabolic model of Lactobacillus pobuzihii E100301 KCTC 13174, version 2.01: 10 reactions and 10 genes.
Reactions are grouped by the subsystem they have in other AGORA2 strains.

reaction | equation | compartment | EC | gene rule | PMID
5-deoxyadenosine nuclosidase | 5-Deoxyadenosine + H2O → 5-deoxyribose + Adenine | cytoplasm | - | - | -
L-Erythro-4-Hydroxyglutamate:2-Oxoglutarate Aminotransferase | 2-Oxoglutarate + erythro-4-hydroxy-L-glutamate(1-) → 4-hydroxy-2-oxoglutarate(2-) + L-glutamate | cytoplasm | 2.6.1.1 | LACPOB_RS0110280 or LACPOB_RS0106075 or LACPOB_RS0107445 or LACPOB_RS0107310 | -
2-dehydro-3-deoxy-phosphogluconate aldolase | 4-hydroxy-2-oxoglutarate(2-) ⇌ glyoxylate + Pyruvate | cytoplasm | 4.1.2.14 | LACPOB_RS0106205 and LACPOB_RS0106205 | -
glutamate 5-kinase | ATP + L-glutamate → ADP + L-Glutamate 5-phosphate | cytoplasm | 2.7.2.11 | LACPOB_RS0110870 | -
Glutamate-5-semialdehyde dehydrogenase, reversible | L-Glutamate 5-phosphate + H+ + NADPH ⇌ L-Glutamate 5-semialdehyde + NADP+ + phosphate | cytoplasm | 1.2.1.41 | LACPOB_RS0110865 | -
methylthioadenosine nucleosidase | 5-Methylthioadenosine + H2O → 5-Methylthio-D-ribose + Adenine | cytoplasm | 3.2.2.16 | LACPOB_RS0107875 and LACPOB_RS0107875 | -
L-ProlineNADP+ 5-oxidoreductase | NADP+ + L-proline ⇌ 1-Pyrroline-5-carboxylate + 2 H+ + NADPH | cytoplasm | 1.5.1.2 | LACPOB_RS0109700 | -
L-ProlineNAD+ 5-Oxidoreductase | NAD+ + L-proline → 1-Pyrroline-5-carboxylate + 2 H+ + NADH | cytoplasm | 1.5.1.2, 1.5.99.8 | LACPOB_RS0109700 | -
Spermidine acetyltransferase | Acetyl-CoA + Spermidine → N(1)-acetylspermidinium(2+) + CoA + H+ | cytoplasm | 2.3.1.57 | LACPOB_RS0105215 | -
Spermidine acetyltransferase (N8) | Acetyl-CoA + Spermidine → CoA + H+ + N(8)-acetylspermidinium(2+) | cytoplasm | 2.3.1.57, 2.6.1.29 | LACPOB_RS0105215 | -

Subsystem: Arginine and proline metabolism